UDP-alpha-D-glucuronate biosynthesis in Quisquiliibacterium transsilvanicum

Class: Nucleotide-sugar biosynthesis. Proteins placed by automatic annotation (unreviewed entries).

Sub-pathway: UDP-alpha-D-glucuronate from UDP-alpha-D-glucose
Step 1 of 1: UDP-glucose 6-dehydrogenase (EC 1.1.1.22). Genes: HNQ70_003932 (A0A7W8HMR3)
  UDP-alpha-D-glucose + 2 NAD(+) + H2O = UDP-alpha-D-glucuronate + 2 NADH + 3 H(+) [RHEA:23596]
